Organism: Cucumis sativus
Source: MapMan bin assignment (MapMan store resource 536)

Genes assigned to this bin (4):
csav3_7g008610, csav3_4g007140, csav3_1g034470, csav3_4g034320

MapMan bin: Phytohormone action > abscisic acid > conjugation and degradation > abscisic acid hydroxylase (CYP707A)
Identifier: 11.1.3.2
Parent bin: Phytohormone action > abscisic acid > conjugation and degradation
